Pathway: Homologous recombination - Halothece sp. PCC 7418
KEGG pathway hao03440
Organism: Halothece sp. PCC 7418 (Prokaryotes > Bacteria > Cyanobacteriota > Halothece)
Projected from a reference pathway through KEGG orthologs, so not all of it need apply to this organism.
Class: Genetic Information Processing > Replication and repair

[Genes]
- PCC7418_2985: single-stranded-DNA-specific exonuclease RecJ [K07462; EC 3.1.-.-]
- PCC7418_3563: putative exonuclease, RecJ [K07462; EC 3.1.-.-]
- PCC7418_0547: single-strand binding protein [K03111]
- PCC7418_1043: DNA replication and repair protein RecF [K03629]
- PCC7418_0266: DNA replication and repair protein RecO [K03584]
- PCC7418_0054: DNA replication and repair protein RecR [K06187]
- PCC7418_0430: RecA protein [K03553]
- PCC7418_0277: Holliday junction DNA helicase subunit RuvA [K03550]
- PCC7418_2184: Holliday junction DNA helicase subunit RuvB [K03551; EC 5.6.2.4]
- PCC7418_1139: Holliday junction endonuclease RuvC [K01159; EC 3.1.21.10]
- PCC7418_0479: ATP-dependent DNA helicase RecG [K03655; EC 5.6.2.4]
- PCC7418_1423: putative transcriptional regulator [K03655; EC 5.6.2.4]
- PCC7418_1404: DNA polymerase III, alpha subunit [K02337; EC 2.7.7.7]
- PCC7418_3438: nucleic acid binding OB-fold tRNA/helicase-type [K02337; EC 2.7.7.7]
- PCC7418_0773: DNA polymerase III, beta subunit [K02338; EC 2.7.7.7]
- PCC7418_2922: DNA polymerase III, subunits gamma and tau [K02343; EC 2.7.7.7]
- PCC7418_1943: DNA polymerase III, delta subunit [K02340; EC 2.7.7.7]
- PCC7418_0373: DNA polymerase III, delta prime subunit [K02341; EC 2.7.7.7]
- PCC7418_3207: replication restart DNA helicase PriA [K04066; EC 5.6.2.4]
